(R)-pantothenate biosynthesis in Cucurbita moschata

Class: Cofactor biosynthesis. Proteins placed by automatic annotation (unreviewed entries).

Sub-pathway: (R)-pantoate from 3-methyl-2-oxobutanoate
Step 1 of 2: 3-methyl-2-oxobutanoate hydroxymethyltransferase (EC 2.1.2.11). Genes: LOC111456114 (A0A6J1GNW3)
  (6R)-5,10-methylene-5,6,7,8-tetrahydrofolate + 3-methyl-2-oxobutanoate + H2O = 2-dehydropantoate + (6S)-5,6,7,8-tetrahydrofolate [RHEA:11824]

Sub-pathway: (R)-pantothenate from (R)-pantoate and beta-alanine
Step 1 of 1: pantoate--beta-alanine ligase (AMP-forming) (EC 6.3.2.1). Genes: LOC111437399 (A0A6J1EXI4), LOC111464073 (A0A6J1HLJ5)
  (R)-pantoate + beta-alanine + ATP = (R)-pantothenate + AMP + diphosphate + H(+) [RHEA:10912]
